FAD biosynthesis in Sphingomonas ginsenosidivorax

Class: Cofactor biosynthesis. Proteins placed by automatic annotation (unreviewed entries).

Sub-pathway: FAD from FMN
Step 1 of 1: FAD synthase (EC 2.7.7.2); riboflavin kinase (EC 2.7.1.26). Genes: FSB78_13595 (A0A5C6UGG1)
  FMN + ATP + H(+) = FAD + diphosphate [RHEA:17237]
  riboflavin + ATP = FMN + ADP + H(+) [RHEA:14357]
